Organism: Phytopseudomonas flavescens. Proteins placed by automatic annotation (unreviewed entries).

Other members. Genes: FHR27_003626 (A0A7Y9XR95)

Pathway: nitrate reduction (assimilation) (nitrogen metabolism) in Phytopseudomonas flavescens.
